Organism: Dioscorea dumetorum
Source: MapMan bin assignment (PLAZA 5.0)

Genes assigned to this bin (7):
DDU053G0009, DDU102G0247, DDU109G0002, DDU565G0347, DDU637G0116, DDU638G0005, DDU640G0028

MapMan bin: Coenzyme metabolism > iron-sulfur cluster assembly machinery > mitochondrial ISC system > transfer phase > chaperone (HSCA)
Identifier: 7.11.2.2.5
Parent bin: Coenzyme metabolism > iron-sulfur cluster assembly machinery > mitochondrial ISC system > transfer phase
